Vitamin B12 metabolism in Bacillus halotolerans RRC 101
Subsystem of AGORA2 Bacillus halotolerans RRC 101, a genome-scale metabolic model of Bacillus halotolerans RRC 101, version 2.01. It holds 13 reactions and 9 genes.

1. adenosylcobinamide amidohydrolase (ADCOBASr), EC 3.5.1.90
   adenosyl-cobyric acid + 1-Aminopropan-2-ol ⇌ Adenosyl cobinamide + Water  (cytosol)
   Genes: L236_RS0116655

2. Adenosyl cobinamide kinase (ADOCBIK), EC 2.7.1.156
   Adenosyl cobinamide + ATP → Adenosyl cobinamide phosphate + ADP + proton  (cytosol)
   Genes: WP_024122428.1 or L236_RS0114360

3. Adenosyl cobinamide phosphate guanyltransferase (ACBIPGT), EC 2.7.1.156
   Adenosyl cobinamide phosphate + GTP + proton → Adenosine-GDP-cobinamide + Diphosphate  (cytosol)

4. Adenosylcobalamin 5-phosphate synthase (ADOCBLS), EC 3.1.3.73
   Adenosine-GDP-cobinamide + N1-(alpha-D-ribosyl)-5,6-dimethylbenzimidazole → Adenosylcobalamin + GMP + proton  (cytosol)

5. Adenosyl cobinamide kinase (GTP) (ADOCBIK2), EC 2.7.1.156
   Adenosyl cobinamide + GTP → Adenosyl cobinamide phosphate + GDP + proton  (cytosol)
   Genes: WP_024122428.1 or L236_RS0114360

6. Cobinamide adenyltransferase (CBIAT), EC 2.5.1.17
   ATP + Cobinamide + proton ⇌ Adenosyl cobinamide + triphosphate(5-)  (cytosol)

7. precorrin-8X methylmutase (CPC8MM), EC 5.4.1.2
   cobalt-precorrin 8 ⇌ Cobyrinate  (cytosol)
   Genes: L236_RS0104225 or WP_024120715.1

8. Oxygen Independent coproporphyrinogen-III oxidase (CPPPGO2), EC 1.3.99.22
   2 S-Adenosyl-L-methionine + Coproporphyrinogen III → 2 Carbon dioxide + 2 5-Deoxyadenosine + 2 L-methionine + Protoporphyrinogen IX  (cytosol)
   Genes: L236_RS0104500

9. precorrin-8X methylmutase (PC8XM), EC 5.4.1.2
   proton + Precorrin 8 → Hydrogenobyrinate  (cytosol)
   Genes: WP_024120715.1 or L236_RS0104225

10. alpha-ribazole 5-phosphate phosphatase (RZ5PP), EC 3.1.3.-
   N1-(5-Phospho-alpha-D-ribosyl)-5,6-dimethylbenzimidazole + Water → hydrogenphosphate + N1-(alpha-D-ribosyl)-5,6-dimethylbenzimidazole  (cytosol)

11. sirohydrochlorin ferrochelatase (SHCHF), EC 2.1.1.107, 1.3.1.76, 4.99.1.4
   Fe2+ + sirohydrochlorin → 3 proton + Siroheme  (cytosol)
   Genes: WP_024121351.1

12. S adenosyl L methionine uroporphyrinogen III C methyltransferase (UPP3MT3)
   S-Adenosyl-L-methionine + Uroporphyrinogen III ⇌ S-Adenosyl-L-homocysteine + proton + Precorrin 1  (cytosol)
   Genes: L236_RS0107865 or L236_RS0100860

13. S adenosyl L methionine precorrin 1 C methyltransferase (P1CM)
   S-Adenosyl-L-methionine + Precorrin 1 ⇌ S-Adenosyl-L-homocysteine + dihydrosirohydrochlorin  (cytosol)
   Genes: L236_RS0100860 or L236_RS0107865

Genes: L236_RS0116655, WP_024122428.1, L236_RS0114360, L236_RS0104225, WP_024120715.1, L236_RS0104500, L236_RS0100860, L236_RS0107865, WP_024121351.1